Fatty acid biosynthesis in Prevotella heparinolytica

Class: Lipid metabolism. Proteins placed by automatic annotation (unreviewed entries).

Member: beta-ketoacyl-[acyl-carrier-protein] synthase III (EC 2.3.1.180). Genes: fabH (EII33_13685, A0A2R3MV04)
  malonyl-[ACP] + acetyl-CoA + H(+) = 3-oxobutanoyl-[ACP] + CO2 + CoA [RHEA:12080]
Member: 3-oxoacyl-[acyl-carrier-protein] reductase (EC 1.1.1.100). Genes: fabG (EII33_05475, A0A2R3MRN6)
  a (3R)-hydroxyacyl-[ACP] + NADP(+) = a 3-oxoacyl-[ACP] + NADPH + H(+) [RHEA:17397]
Member: beta-ketoacyl-[acyl-carrier-protein] synthase I (EC 2.3.1.41); beta-ketoacyl-[acyl-carrier-protein] synthase II (EC 2.3.1.179). Genes: fabF (EII33_04910, A0A3P2AA01)
  a fatty acyl-[ACP] + malonyl-[ACP] + H(+) = a 3-oxoacyl-[ACP] + holo-[ACP] + CO2 [RHEA:22836]
  (9Z)-hexadecenoyl-[ACP] + malonyl-[ACP] + H(+) = 3-oxo-(11Z)-octadecenoyl-[ACP] + holo-[ACP] + CO2 [RHEA:55040]
Other members. Genes: acpP (EII33_04915, A0A2R3MST9)
